# Dorso-ventral axis formation - Aedes albopictus (Asian tiger mosquito)
KEGG pathway aalb04320
Organism: Aedes albopictus (Asian tiger mosquito) (Eukaryotes > Animals > Insects > Diptera)
Projected from a reference pathway through KEGG orthologs, so not all of it need apply to this organism.
Class: Organismal Systems > Development and regeneration

## Interactions and regulation (reference wiring, genes placed by orthology)
Egfr/109427537 [EGFR] activates drk/109408765 [GRB2].
Sos/109402762 [SOS] binds drk/109408765 [GRB2].
Ras85D binds drk/109408765 [GRB2].
Ras85D activates 109418642 [BRAF].
109418642 [BRAF] phosphorylates Dsor1 group (Dsor1, 109419297 [MAP2K1], 109426103 [MAP2K1], 115264449 [MAP2K1]).
Dsor1 group phosphorylates rl.
rl phosphorylates pnt/109406185 [ETS1].
rl inhibits 109406541 [ETV6_7]/109429655 [ETV6_7]/115262110 [ETV6_7].
pnt/109406185 [ETS1] inhibits br.
The complex of 109397492 [SPIR]/109419916 [SPIR] + capu activates 109416300 [K10].
109416300 [K10] acts indirectly on 109414630 [SQD] group (109414630 [SQD], 109424816 [SQD], 109424967 [SQD], 109431093 [SQD]).

## Genes
109427537: LOW QUALITY PROTEIN: epidermal growth factor receptor [K04361; EC 2.7.10.1]
Egfr (115266987): LOW QUALITY PROTEIN: epidermal growth factor receptor-like [K04361; EC 2.7.10.1]
109408765: protein enhancer of sevenless 2B isoform X1 [K04364]
drk (109432682): LOW QUALITY PROTEIN: protein enhancer of sevenless 2B [K04364]
109402762: LOW QUALITY PROTEIN: ras-specific guanine nucleotide-releasing factor 2-like [K03099]
Sos (109409249): protein son of sevenless isoform X1 [K03099]
Ras85D (109406147): GTPase HRas [K07827]
109418642: LOW QUALITY PROTEIN: raf homolog serine/threonine-protein kinase Raf-like [K04365; EC 2.7.11.1]
109419297: dual specificity mitogen-activated protein kinase kinase dSOR1-like [K04368; EC 2.7.12.2]
109426103: LOW QUALITY PROTEIN: dual specificity mitogen-activated protein kinase kinase dSOR1 [K04368; EC 2.7.12.2]
Dsor1 (109431812): dual specificity mitogen-activated protein kinase kinase dSOR1 [K04368; EC 2.7.12.2]
115264449: dual specificity mitogen-activated protein kinase kinase dSOR1-like [K04368; EC 2.7.12.2]
rl (109417712): mitogen-activated protein kinase 1-like [K04371; EC 2.7.11.24]
109406541: LOW QUALITY PROTEIN: ets DNA-binding protein pokkuri-like [K03211]
109429655: ets DNA-binding protein pokkuri [K03211]
115262110: ets DNA-binding protein pokkuri-like [K03211]
109406185: ETS-like protein pointed [K02678]
pnt (115253705): LOW QUALITY PROTEIN: ETS-like protein pointed [K02678]
br (109416850): broad-complex core protein isoform X1 [K02174]
109402629: neurogenic locus Notch protein [K02599]
109423060: beta-1,4-mannosyltransferase egh [K02359; EC 2.4.1.-]
109432358: beta-1,4-mannosyltransferase egh [K02359; EC 2.4.1.-]
115260692: beta-1,4-mannosyltransferase egh [K02359; EC 2.4.1.-]
109411046: beta-1,3-galactosyltransferase brn [K02175; EC 2.4.1.62, 2.4.1.-]
115256312: beta-1,3-galactosyltransferase brn-like [K02175; EC 2.4.1.62, 2.4.1.-]
109417868: LOW QUALITY PROTEIN: protein encore-like [K02360]
enc (109426825): protein encore isoform X1 [K02360]
109415300: LOW QUALITY PROTEIN: translational regulator orb2 [K02602]
109415310: translational regulator orb2-like [K02602]
109423500: cytoplasmic polyadenylation element-binding protein 1 [K02602]
115269279: translational regulator orb2-like [K02602]
115269301: LOW QUALITY PROTEIN: translational regulator orb2-like [K02602]
109401826: protein aubergine-like [K02156]
109401827: protein aubergine [K02156]
109404625: protein aubergine [K02156]
109411297: protein argonaute-3 [K02156]
109412092: LOW QUALITY PROTEIN: protein aubergine [K02156]
109412093: protein aubergine [K02156]
109413120: protein aubergine [K02156]
109418558: protein aubergine isoform X1 [K02156]
109422824: protein aubergine-like [K02156]
109433074: protein argonaute-3-like [K02156]
115260637: protein aubergine-like [K02156]
109414630: RNA-binding protein squid-like [K03102]
109424816: RNA-binding protein squid [K03102]
109424967: RNA-binding protein squid isoform X1 [K03102]
109431093: RNA-binding protein squid-like isoform X2 [K03102]
109429969: CUGBP Elav-like family member 2 isoform X1 [K02177]
115262131: LOW QUALITY PROTEIN: CUGBP Elav-like family member 2 [K02177]
109416300: DNA-binding protein K10 [K02524]
capu (109420070): LOW QUALITY PROTEIN: protein cappuccino [K02184]
109397492: protein spire isoform X1 [K02098]
109419916: LOW QUALITY PROTEIN: protein spire [K02098]
